Organism: Saccharopolyspora shandongensis. Proteins placed by automatic annotation (unreviewed entries).

Member. Genes: SAMN05216215_101435 (A0A1H3E0C4)
  C-terminal L-cysteinyl-[HypE protein] + carbamoyl phosphate + ATP + H2O = C-terminal S-carboxamide-L-cysteinyl-[HypE protein] + AMP + phosphate + diphosphate + H(+) [RHEA:55636]

Pathway: [NiFe] hydrogenase maturation (protein modification) in Saccharopolyspora shandongensis.
